# Ribosome - Salvelinus namaycush (lake trout)
KEGG pathway snh03010
Organism: Salvelinus namaycush (lake trout) (Eukaryotes > Animals > Fishes > other Teleostei)
Genes are placed on KEGG's reference pathway by orthology. The organism may not use every step.
Class: Genetic Information Processing > Translation

Genes
- 120028547: small subunit 18S ribosomal RNA [K01979]
- 120035369: small subunit 18S ribosomal RNA [K01979]
- 120035374: small subunit 18S ribosomal RNA [K01979]
- 120035375: small subunit 18S ribosomal RNA [K01979]
- 120035415: small subunit 18S ribosomal RNA [K01979]
- 120035645: small subunit 18S ribosomal RNA [K01979]
- 120035743: small subunit 18S ribosomal RNA [K01979]
- 120035744: small subunit 18S ribosomal RNA [K01979]
- 120035745: small subunit 18S ribosomal RNA [K01979]
- 120035746: small subunit 18S ribosomal RNA [K01979]
- 120035747: small subunit 18S ribosomal RNA [K01979]
- 120035996: small subunit 18S ribosomal RNA [K01979]
- 120035997: small subunit 18S ribosomal RNA [K01979]
- 120036015: small subunit 18S ribosomal RNA [K01979]
- 120036016: small subunit 18S ribosomal RNA [K01979]
- 120036044: small subunit 18S ribosomal RNA [K01979]
- 120036050: small subunit 18S ribosomal RNA [K01979]
- 120036051: small subunit 18S ribosomal RNA [K01979]
- 120036356: small subunit 18S ribosomal RNA [K01979]
- 120036375: small subunit 18S ribosomal RNA [K01979]
- 120036454: small subunit 18S ribosomal RNA [K01979]
- 120036636: small subunit 18S ribosomal RNA [K01979]
- 120036637: small subunit 18S ribosomal RNA [K01979]
- 120036751: small subunit 18S ribosomal RNA [K01979]
- 120036752: small subunit 18S ribosomal RNA [K01979]
- 120036857: small subunit 18S ribosomal RNA [K01979]
- 120036858: small subunit 18S ribosomal RNA [K01979]
- 120036897: small subunit 18S ribosomal RNA [K01979]
- 120036898: small subunit 18S ribosomal RNA [K01979]
- 120037020: small subunit 18S ribosomal RNA [K01979]
- 120037021: small subunit 18S ribosomal RNA [K01979]
- 120037594: small subunit 18S ribosomal RNA [K01979]
- 120037595: small subunit 18S ribosomal RNA [K01979]
- 120037769: small subunit 18S ribosomal RNA [K01979]
- 120037851: small subunit 18S ribosomal RNA [K01979]
- 120037919: small subunit 18S ribosomal RNA [K01979]
- 120037920: small subunit 18S ribosomal RNA [K01979]
- 120037926: small subunit 18S ribosomal RNA [K01979]
- 120037963: small subunit 18S ribosomal RNA [K01979]
- 120038001: small subunit 18S ribosomal RNA [K01979]
- 120038014: small subunit 18S ribosomal RNA [K01979]
- 120038015: small subunit 18S ribosomal RNA [K01979]
- 120038039: small subunit 18S ribosomal RNA [K01979]
- 120038040: small subunit 18S ribosomal RNA [K01979]
- 120038331: small subunit 18S ribosomal RNA [K01979]
- 120038346: small subunit 18S ribosomal RNA [K01979]
- 120038347: small subunit 18S ribosomal RNA [K01979]
- 120038391: small subunit 18S ribosomal RNA [K01979]
- 120038392: small subunit 18S ribosomal RNA [K01979]
- 120038434: small subunit 18S ribosomal RNA [K01979]
- 120038479: small subunit 18S ribosomal RNA [K01979]
- 120038480: small subunit 18S ribosomal RNA [K01979]
- 120038488: small subunit 18S ribosomal RNA [K01979]
- 120038489: small subunit 18S ribosomal RNA [K01979]
- 120038633: small subunit 18S ribosomal RNA [K01979]
- 120038634: small subunit 18S ribosomal RNA [K01979]
- 120038637: small subunit 18S ribosomal RNA [K01979]
- 120038638: small subunit 18S ribosomal RNA [K01979]
- 120038661: small subunit 18S ribosomal RNA [K01979]
- 120038684: small subunit 18S ribosomal RNA [K01979]
- 120038724: small subunit 18S ribosomal RNA [K01979]
- 120038725: small subunit 18S ribosomal RNA [K01979]
- 120038859: small subunit 18S ribosomal RNA [K01979]
- 120038860: small subunit 18S ribosomal RNA [K01979]
- 120038883: small subunit 18S ribosomal RNA [K01979]
- 120038926: small subunit 18S ribosomal RNA [K01979]
- 120038927: small subunit 18S ribosomal RNA [K01979]
- 120038978: small subunit 18S ribosomal RNA [K01979]
- 120039027: small subunit 18S ribosomal RNA [K01979]
- 120039090: small subunit 18S ribosomal RNA [K01979]
- 120039091: small subunit 18S ribosomal RNA [K01979]
- 120039107: small subunit 18S ribosomal RNA [K01979]
- 120039108: small subunit 18S ribosomal RNA [K01979]
- 120039117: small subunit 18S ribosomal RNA [K01979]
- 120039129: small subunit 18S ribosomal RNA [K01979]
- 120039169: small subunit 18S ribosomal RNA [K01979]
- 120039170: small subunit 18S ribosomal RNA [K01979]
- 120039352: small subunit 18S ribosomal RNA [K01979]
- 120039353: small subunit 18S ribosomal RNA [K01979]
- 120039361: small subunit 18S ribosomal RNA [K01979]
- 120039426: small subunit 18S ribosomal RNA [K01979]
- 120039430: small subunit 18S ribosomal RNA [K01979]
- 120039431: small subunit 18S ribosomal RNA [K01979]
- 120039440: small subunit 18S ribosomal RNA [K01979]
- 120039441: small subunit 18S ribosomal RNA [K01979]
- 120039494: small subunit 18S ribosomal RNA [K01979]
- 120039512: small subunit 18S ribosomal RNA [K01979]
- 120039513: small subunit 18S ribosomal RNA [K01979]
- 120039580: small subunit 18S ribosomal RNA [K01979]
- 120039592: small subunit 18S ribosomal RNA [K01979]
- 120039595: small subunit 18S ribosomal RNA [K01979]
- 120039620: small subunit 18S ribosomal RNA [K01979]
- 120039621: small subunit 18S ribosomal RNA [K01979]
- 120039627: small subunit 18S ribosomal RNA [K01979]
- 120039628: small subunit 18S ribosomal RNA [K01979]
- 120039639: small subunit 18S ribosomal RNA [K01979]
- 120039646: small subunit 18S ribosomal RNA [K01979]
- 120039704: small subunit 18S ribosomal RNA [K01979]
- 120039709: small subunit 18S ribosomal RNA [K01979]
- 120039725: small subunit 18S ribosomal RNA [K01979]
- 120039726: small subunit 18S ribosomal RNA [K01979]
- 120039731: small subunit 18S ribosomal RNA [K01979]
- 120039737: small subunit 18S ribosomal RNA [K01979]
- 120039752: small subunit 18S ribosomal RNA [K01979]
- 120039763: small subunit 18S ribosomal RNA [K01979]
- 120039764: small subunit 18S ribosomal RNA [K01979]
- 120039810: small subunit 18S ribosomal RNA [K01979]
- 120039824: small subunit 18S ribosomal RNA [K01979]
- 120039882: small subunit 18S ribosomal RNA [K01979]
- 120039884: small subunit 18S ribosomal RNA [K01979]
- 120039903: small subunit 18S ribosomal RNA [K01979]
- 120039915: small subunit 18S ribosomal RNA [K01979]
- 120039922: small subunit 18S ribosomal RNA [K01979]
- 120039979: small subunit 18S ribosomal RNA [K01979]
- 120039982: small subunit 18S ribosomal RNA [K01979]
- 120039997: small subunit 18S ribosomal RNA [K01979]
- 120040089: small subunit 18S ribosomal RNA [K01979]
- 120040095: small subunit 18S ribosomal RNA [K01979]
- 120040108: small subunit 18S ribosomal RNA [K01979]
- 120040166: small subunit 18S ribosomal RNA [K01979]
- 120040188: small subunit 18S ribosomal RNA [K01979]
- 120040243: small subunit 18S ribosomal RNA [K01979]
- 120040311: small subunit 18S ribosomal RNA [K01979]
- 120040314: small subunit 18S ribosomal RNA [K01979]
- 120040342: small subunit 18S ribosomal RNA [K01979]
- 120040384: small subunit 18S ribosomal RNA [K01979]
- 120040400: small subunit 18S ribosomal RNA [K01979]
- 120040459: small subunit 18S ribosomal RNA [K01979]
- 120040465: small subunit 18S ribosomal RNA [K01979]
- 120040513: small subunit 18S ribosomal RNA [K01979]
- 120040570: small subunit 18S ribosomal RNA [K01979]
- 120040613: small subunit 18S ribosomal RNA [K01979]
- 120040621: small subunit 18S ribosomal RNA [K01979]
- 120040662: small subunit 18S ribosomal RNA [K01979]
- 120040678: small subunit 18S ribosomal RNA [K01979]
- 120040706: small subunit 18S ribosomal RNA [K01979]
- 120040743: small subunit 18S ribosomal RNA [K01979]
- 120040848: small subunit 18S ribosomal RNA [K01979]
- 120040878: small subunit 18S ribosomal RNA [K01979]
- 120040880: small subunit 18S ribosomal RNA [K01979]
- 120040936: small subunit 18S ribosomal RNA [K01979]
- 120040947: small subunit 18S ribosomal RNA [K01979]
- 120040979: small subunit 18S ribosomal RNA [K01979]
- 120041095: small subunit 18S ribosomal RNA [K01979]
- 120041194: small subunit 18S ribosomal RNA [K01979]
- 120041579: small subunit 18S ribosomal RNA [K01979]
- 120042329: small subunit 18S ribosomal RNA [K01979]
- 120042330: small subunit 18S ribosomal RNA [K01979]
- 120042610: small subunit 18S ribosomal RNA [K01979]
- 120042611: small subunit 18S ribosomal RNA [K01979]
- 120042890: small subunit 18S ribosomal RNA [K01979]
- 120045259: small subunit 18S ribosomal RNA [K01979]
- 120054234: small subunit 18S ribosomal RNA [K01979]
- 120054236: small subunit 18S ribosomal RNA [K01979]
- 120061751: small subunit 18S ribosomal RNA [K01979]
- 120039765: 28S ribosomal RNA [K01982]
- 120037925: 5.8S ribosomal RNA [K01986]
- 120038037: 5.8S ribosomal RNA [K01986]
- 120038038: 5.8S ribosomal RNA [K01986]
- 120038723: 5.8S ribosomal RNA [K01986]
- 120039730: 5.8S ribosomal RNA [K01986]
- 120039761: 5.8S ribosomal RNA [K01986]
- 120040463: 5.8S ribosomal RNA [K01986]
- 120040847: 5.8S ribosomal RNA [K01986]
- 120054224: 5.8S ribosomal RNA [K01986]
- mrpl1 (120053558): large subunit ribosomal protein L1 [K02863]
- 120029369: large subunit ribosomal protein L10 [K02864]
- mrpl10 (120046198): large subunit ribosomal protein L10 [K02864]
- rpl10 (120037697): large subunit ribosomal protein L10e [K02866]
- 120059014: large subunit ribosomal protein L10e [K02866]
- mrpl11 (120048130): large subunit ribosomal protein L11 [K02867]
- 120022185: 60S ribosomal protein L11-like [K02868]
- rpl12 (120025743): large subunit ribosomal protein L12e [K02870]
- mrpl13 (120048893): large subunit ribosomal protein L13 [K02871]
- 120023778: large subunit ribosomal protein L13Ae [K02872]
- rpl13a (120060170): large subunit ribosomal protein L13Ae [K02872]
- 120025210: 60S ribosomal protein L13 [K02873]
- mrpl14 (120046056): large subunit ribosomal protein L14 [K02874]
- rpl14 (120022824): large subunit ribosomal protein L14e [K02875]
- 120027249: large subunit ribosomal protein L14e [K02875]
- mrpl16 (120038686): large subunit ribosomal protein L16 [K02878]
- rpl17 (120025821): large subunit ribosomal protein L17e [K02880]
- 120044999: large subunit ribosomal protein L17e [K02880]
- mrpl18 (120048163): large subunit ribosomal protein L18 [K02881]
- 120048726: 60S ribosomal protein L18-like [K02883]
- mrpl19 (120024163): large subunit ribosomal protein L19 [K02884]
- mrpl2 (120041187): large subunit ribosomal protein L2 [K02886]
- mrpl20 (120025147): large subunit ribosomal protein L20 [K02887]
- rpl21 (120027617): large subunit ribosomal protein L21e [K02889]
- 120050336: large subunit ribosomal protein L21e [K02889]
- mrpl22 (120044331): large subunit ribosomal protein L22 [K02890]
- 120024641: 60S ribosomal protein L22-like [K02891]
- rpl22l1 (120050942): 60S ribosomal protein L22-like 1 [K02891]
- mrpl23 (120066022): large subunit ribosomal protein L23 [K02892]
- 120034384: large subunit ribosomal protein L23e [K02894]
- rpl23 (120037521): large subunit ribosomal protein L23e [K02894]
- mrpl24 (120027401): large subunit ribosomal protein L24 [K02895]
- 120056193: probable ribosome biogenesis protein RLP24 [K02896]
- 120035108: 60S ribosomal protein L26 [K02898]
- 120040207: 60S ribosomal protein L27 [K02901]
- mrpl28 (120018821): large subunit ribosomal protein L28 [K02902]
- 120039321: 60S ribosomal protein L29-like [K02905]
- mrpl3 (120022694): large subunit ribosomal protein L3 [K02906]
- mrpl30 (120064307): large subunit ribosomal protein L30 [K02907]
- rpl30 (120027505): large subunit ribosomal protein L30e [K02908]
- 120040891: large subunit ribosomal protein L30e [K02908]
- 120064277: 60S ribosomal protein L31 [K02910]
- mrpl32 (120031112): large subunit ribosomal protein L32 [K02911]
- 120059529: 60S ribosomal protein L32-like [K02912]
- mrpl33 (120023071): large subunit ribosomal protein L33 [K02913]
- 120059965: large subunit ribosomal protein L33 [K02913]
- rpl34 (120030548): large subunit ribosomal protein L34e [K02915]
- 120049830: large subunit ribosomal protein L34e [K02915]
- 120060336: large subunit ribosomal protein L35 [K02916]
- rpl35a (120018458): large subunit ribosomal protein L35Ae [K02917]
- 120028598: large subunit ribosomal protein L35Ae [K02917]
- 120052691: large subunit ribosomal protein L36e [K02920]
- rpl36 (120054572): large subunit ribosomal protein L36e [K02920]
- rpl37a (120020017): large subunit ribosomal protein L37Ae [K02921]
- 120041973: large subunit ribosomal protein L37Ae [K02921]
- 120025943: 60S ribosomal protein L37-like [K02922]
- 120055534: 60S ribosomal protein L37 [K02922]
- 120063392: 60S ribosomal protein L37-like [K02922]
- rpl38 (120029873): large subunit ribosomal protein L38e [K02923]
- 120046801: large subunit ribosomal protein L38e [K02923]
- 120042831: 60S ribosomal protein L3-like [K02925]
- 120032795: large subunit ribosomal protein L4 [K02926]
- 120030306: ubiquitin [K02927]
- 120054679: ubiquitin-60S ribosomal protein L40-like isoform X1 [K02927]
- 120057187: 60S ribosomal protein L36a [K02929]
- 120032685: large subunit ribosomal protein L6e [K02934]
- rpl6 (120039013): large subunit ribosomal protein L6e [K02934]
- 120042112: large subunit ribosomal protein L7/L12 [K02935]
- 120021648: large subunit ribosomal protein L7Ae [K02936]
- rpl7a (120026179): large subunit ribosomal protein L7Ae [K02936]
- 120058515: 60S ribosomal protein L8 [K02938]
- mrpl9 (120027154): large subunit ribosomal protein L9 [K02939]
- 120062586: 60S acidic ribosomal protein P0 [K02941]
- 120022774: large subunit ribosomal protein LP1 [K02942]
- rplp1 (120027257): large subunit ribosomal protein LP1 [K02942]
- mrps10 (120019456): small subunit ribosomal protein S10 [K02946]
- 120034480: 40S ribosomal protein S11 [K02949]
- 120036290: 40S ribosomal protein S11 [K02949]
- 120056590: 28S ribosomal protein S12, mitochondrial-like [K02950]
- rps12 (120019223): small subunit ribosomal protein S12e [K02951]
- 120035889: small subunit ribosomal protein S12e [K02951]
- mrps14 (120020022): small subunit ribosomal protein S14 [K02954]
- 120017567: 40S ribosomal protein S15a [K02957]
- mrps16 (120059350): small subunit ribosomal protein S16 [K02959]
- 120065720: small subunit ribosomal protein S16 [K02959]
- mrps17 (120056687): small subunit ribosomal protein S17 [K02961]
- 120048621: 40S ribosomal protein S19 [K02966]
- rps20 (120050383): small subunit ribosomal protein S20e [K02969]
- mrps21 (120027460): small subunit ribosomal protein S21 [K02970]
- 120024197: 40S ribosomal protein S23 [K02973]
- 120061386: 40S ribosomal protein S23 [K02973]
- rps24 (120017738): small subunit ribosomal protein S24e [K02974]
- 120046618: small subunit ribosomal protein S24e [K02974]
- 120059116: small subunit ribosomal protein S26e [K02976]
- rps26 (120061025): small subunit ribosomal protein S26e [K02976]
- 120017705: ubiquitin-40S ribosomal protein S27a [K02977]
- 120048678: 40S ribosomal protein S27-like [K02978]
- 120054729: 40S ribosomal protein S27-like isoform X1 [K02978]
- rps2 (120042847): small subunit ribosomal protein S2e [K02981]
- 120034675: 40S ribosomal protein S3a [K02984]
- 120053046: 40S ribosomal protein S3a [K02984]
- 120056698: 40S ribosomal protein S3 [K02985]
- 120030603: small subunit ribosomal protein S4e [K02987]
- rps4x (120049814): small subunit ribosomal protein S4e [K02987]
- 120046615: small subunit ribosomal protein S5 [K02988]
- mrps6 (120045403): small subunit ribosomal protein S6 [K02990]
- 120035117: 40S ribosomal protein S6 [K02991]
- 120052754: 40S ribosomal protein S6 [K02991]
- mrps7 (120042805): small subunit ribosomal protein S7 [K02992]
- 120019153: 40S ribosomal protein S7 isoform X1 [K02993]
- 120020748: small subunit ribosomal protein S8e [K02995]
- rps8a (120056197): small subunit ribosomal protein S8e [K02995]
- mrps9 (120051374): small subunit ribosomal protein S9 [K02996]
- 120048205: guanine nucleotide-binding protein subunit beta-2-like 1 protein [K14753]
- rack1 (120062560): guanine nucleotide-binding protein subunit beta-2-like 1 protein [K14753]
- mrpl58 (120030044): peptidyl-tRNA hydrolase ICT1, mitochondrial isoform X1 [K15033; EC 3.1.1.29]
- mrps18b (120022125): small subunit ribosomal protein S18b, mitochondrial [K16174]
- aurkaip1 (120060766): aurora kinase A-interacting protein [K16830]
- 120018078: small subunit ribosomal protein S22 [K17401]
- mrps22 (120028577): small subunit ribosomal protein S22 [K17401]
- 120021240: small subunit ribosomal protein S24 [K17403]
- mrps24 (120025708): small subunit ribosomal protein S24 [K17403]
- mrps25 (120061399): small subunit ribosomal protein S25 [K17404]
- mrps26 (120038942): small subunit ribosomal protein S26 [K17405]
- 120044558: 28S ribosomal protein S27, mitochondrial-like [K17406]
- mrps28 (120026834): small subunit ribosomal protein S28 [K17407]
- dap3 (120047709): 28S ribosomal protein S29, mitochondrial [K17408]
- 120048864: 28S ribosomal protein S29, mitochondrial-like isoform X1 [K17408]
- mrps30 (120055934): small subunit ribosomal protein S30 [K17409]
- 120057375: small subunit ribosomal protein S31 [K17410]
- mrps33 (120050157): small subunit ribosomal protein S33 [K17411]
- mrps34 (120033562): small subunit ribosomal protein S34 [K17412]
- mrps35 (120066155): small subunit ribosomal protein S35 [K17413]
- mrpl37 (120020434): large subunit ribosomal protein L37 [K17418]
- 120046096: large subunit ribosomal protein L38 [K17419]
- mrpl39 (120033399): large subunit ribosomal protein L39 [K17420]
- mrpl43 (120046226): large subunit ribosomal protein L43 [K17424]
- mrpl46 (120039681): large subunit ribosomal protein L46 [K17427]
- 120040175: large subunit ribosomal protein L46 [K17427]
- 120054395: large subunit ribosomal protein L47 [K17428]
- mrpl48 (120044287): large subunit ribosomal protein L48 [K17429]
- 120056552: large subunit ribosomal protein L48 [K17429]
- 120056597: large subunit ribosomal protein L49 [K17430]
- mrpl51 (120048615): large subunit ribosomal protein L51 [K17432]
- mrpl52 (120030308): large subunit ribosomal protein L52 [K17433]
- mrpl54 (120053402): large subunit ribosomal protein L54 [K17435]
- 120054722: large subunit ribosomal protein L54 [K17435]
- 120051830: large subunit ribosomal protein L55 [K17436]
- mrpl55 (120054484): large subunit ribosomal protein L55 [K17436]
- ptcd3 (120062483): pentatricopeptide repeat domain-containing protein 3, mitochondrial [K17659]
- CXG42_mgr02 (35115207): mitochondrial 12S ribosomal RNA [K26191]
- CXG42_mgr01 (35115209): mitochondrial 16S ribosomal RNA [K26192]
